Organism: Trifolium pratense
Source: RedcloverCyc enzyme list, placed on PMN pathways by enzyme name (computationally predicted pathway/genome database)

Reactions in order:
1. 3-methyl-2-oxobutanoate + a [BCAA dehydrogenase E2 protein] N6-lipoyl-L-lysine + H+ => an [apo BCAA dehydrogenase E2 protein] N6-S-[2-methylpropanoyl]dihydrolipoyl-L-lysine + CO2 (EC 1.2.4.4)
   enzyme: 3-methyl-2-oxobutanoate dehydrogenase, encoded by TP57577_TGAC_V2_GENE22213, TP57577_TGAC_V2_GENE38988, TP57577_TGAC_V2_GENE22201, TP57577_TGAC_V2_GENE5560, TP57577_TGAC_V2_GENE16146, TP57577_TGAC_V2_GENE5710, TP57577_TGAC_V2_GENE6309
   follows step 3
2. an [apo BCAA dehydrogenase E2 protein] N6-S-[2-methylpropanoyl]dihydrolipoyl-L-lysine + coenzyme A => isobutanoyl-CoA + an [apo BCAA dehydrogenase E2 protein] N6-dihydrolipoyl-L-lysine (EC 2.3.1.168)
   enzyme: dihydrolipoyllysine-residue (2-methylpropanoyl)transferase, encoded by TP57577_TGAC_V2_GENE3182
3. an [apo BCAA dehydrogenase E2 protein] N6-dihydrolipoyl-L-lysine + NAD+ <=> a [BCAA dehydrogenase E2 protein] N6-lipoyl-L-lysine + NADH + H+ (EC 1.8.1.4)
   enzyme: dihydrolipoamide dehydrogenase, encoded by TP57577_TGAC_V2_GENE5727, TP57577_TGAC_V2_GENE12526, TP57577_TGAC_V2_GENE16826

Genes (11): TP57577_TGAC_V2_GENE22213, TP57577_TGAC_V2_GENE38988, TP57577_TGAC_V2_GENE22201, TP57577_TGAC_V2_GENE5560, TP57577_TGAC_V2_GENE16146, TP57577_TGAC_V2_GENE5710, TP57577_TGAC_V2_GENE6309, TP57577_TGAC_V2_GENE3182, TP57577_TGAC_V2_GENE5727, TP57577_TGAC_V2_GENE12526, TP57577_TGAC_V2_GENE16826

The pathway described above is: 2-oxoisovalerate decarboxylation to isobutanoyl-CoA

Identifier: PWY-5046
Synonyms: branched-chain α-keto acid dehydrogenase system; branched-chain α-keto acid dehydrogenase complex; branched-chain 2-oxo acid dehydrogenase complex; branched-chain 2-oxo acid dehydrogenase system
Pathway class: Respiration
Evidence in the reference record: computational

Summary (from the reference record of this pathway):
General information: Branched-chain α-keto acid dehydrogenase, also known as BCKDH, is a mitochondrial multienzyme complex that catalyzes the oxidative decarboxylation of branched-chain α-keto acids, which are the result of the deamination of branched-chain amino acids, such as L-leucine, L-isoleucine and L-valine (see superpathway of leucine, valine, and isoleucine biosynthesis). BCKDH is composed of three catalytic units: (i) a branched-chain α-keto acid decarboxylase, also refered to as E1 subunit (EC 1.2.4.4). This subunit is itself composed of two types of subunits: E1α and E1β; (ii) a dihydrolipoyl transacylase, E2 (EC 2.3.1.168), which was shown to form a 24-mer core with octagonal symmetry [PMID 10933498]; and (iii) a dihydrolipoyl dehydrogenase E3 (EC 1.8.1.4).
